A KEGG organism pathway
Organism: Pseudothermotoga thermarum (Prokaryotes > Bacteria > Thermotogota > Pseudothermotoga)
Genes are placed on KEGG's reference pathway by orthology. The organism may not use every step.
Only part of this genome's gene assignments is listed here.

Reactions
* Enzyme N6-(dihydrolipoyl)lysine <=> Enzyme N6-(lipoyl)lysine. Enzyme N6-(dihydrolipoyl)lysine + NAD+ <=> Enzyme N6-(lipoyl)lysine + NADH + H+ (R07618, EC 1.8.1.4). Catalysed by dihydrolipoyl dehydrogenase: Theth_0422.
* Glycine + Lipoylprotein <=> [Protein]-S8-aminomethyldihydrolipoyllysine + CO2 (R03425, EC 1.4.4.2). Catalysed by glycine cleavage system P protein (glycine dehydrogenase) subunit 2: Theth_1886.
* Dihydrolipoylprotein <=> Lipoylprotein. Dihydrolipoylprotein + NAD+ <=> Lipoylprotein + NADH + H+ (R03815, EC 1.8.1.4). Catalysed by dihydrolipoyl dehydrogenase: Theth_0422.
* [Glycine cleavage system H]-N6-octanoyl-L-lysine <=> Dihydrolipoylprotein (R12691). Catalysed by lipoyl synthase: Theth_0913.

Name of this pathway: Lipoic acid metabolism - Pseudothermotoga thermarum
KEGG pathway tta00785
Class: Metabolism > Metabolism of cofactors and vitamins

Modules complete in this genome
* Pyruvate oxidation, pyruvate => acetyl-CoA (M00307)
